Organism: Bacillus cereus ATCC 14579, genome GCF_000007825.1 (Bacilli); 11 of 12 orthologous groups of one pathway present.

- MetL1, Aspartate kinase (COG0527; EC 2.7.2.4): BC_RS08715 (WP_000448037.1, 409 aa), BC_RS18935 (WP_000692451.1, 410 aa)
- Asd, Aspartate-semialdehyde dehydrogenase (COG0136; EC 1.2.1.11): BC_RS11835 (WP_000591716.1, 347 aa), BC_RS18940 (WP_000414846.1, 348 aa)
- DapA, 4-hydroxy-tetrahydrodipicolinate synthase (COG0329; EC 4.3.3.7): BC_RS14155 (WP_001169452.1, 298 aa), BC_RS18930 (WP_000564763.1, 292 aa)
- DapB, 4-hydroxy-tetrahydrodipicolinate reductase (COG0289; EC 1.17.1.8): BC_RS07600 (WP_000658813.1, 266 aa)
- DapD, Tetrahydrodipicolinate N-succinyltransferase (COG2171; EC 2.3.1.117): BC_RS19860 (WP_000783241.1, 240 aa)
- AbgB, N-acetyldiaminopimelate deacetylase (COG1473; EC 3.5.1.47): BC_RS01905 (WP_000853516.1, 371 aa), BC_RS03520 (WP_000382128.1, 391 aa), BC_RS06835 (WP_001082781.1, 389 aa), BC_RS15880 (WP_000501370.1, 401 aa), BC_RS18260 (WP_000253674.1, 381 aa), BC_RS19855 (WP_000218674.1, 376 aa)
- DapF, Diaminopimelate epimerase (COG0253; EC 5.1.1.7): BC_RS24625 (WP_000077401.1, 288 aa)
- LysA, Diaminopimelate decarboxylase (COG0019; EC 4.1.1.20): BC_RS07045 (WP_000280679.1, 438 aa)
- ARO8, 2-aminoadipate aminotransferase (COG1167; EC 2.6.1.39): BC_RS02925 (WP_000891874.1, 466 aa), BC_RS09925 (WP_000439403.1, 480 aa), BC_RS10350 (WP_000348025.1, 471 aa), BC_RS12635 (WP_000280110.1, 456 aa), BC_RS12760 (WP_000471646.1, 482 aa), BC_RS13415 (WP_000205592.1, 477 aa), BC_RS13710 (WP_000706780.1, 477 aa), BC_RS15205 (WP_000454916.1, 480 aa), BC_RS18730 (WP_000454965.1, 477 aa)
- Lys2b, 2-aminoadipate reductase (COG3320; EC 1.2.1.31): BC_RS02135 (WP_000761478.1, 1193 aa)
- Saccharopine reductase, EC 1.5.1.10 (COG1748): BC_RS06620 (WP_000862165.1, 394 aa)
Not found in this genome: LysX (COG0189)

Pathway or system: Lysine biosynthesis.
